AMP biosynthesis via salvage pathway in Lentzea alba

Class: Purine metabolism. Proteins placed by automatic annotation (unreviewed entries).

Sub-pathway: AMP from ADP
Step 1 of 1: adenylate kinase (EC 2.7.4.3). Genes: adk (G7043_06880, A0A7C9VLR4)
  AMP + ATP = 2 ADP [RHEA:12973]

Sub-pathway: AMP from adenine
Step 1 of 1: adenine phosphoribosyltransferase (EC 2.4.2.7). Genes: apt (G7043_34035, A0A7C9VU81)
  AMP + diphosphate = 5-phospho-alpha-D-ribose 1-diphosphate + adenine [RHEA:16609]
